Protoporphyrin-IX biosynthesis in Sphingomonas hengshuiensis

Class: Porphyrin-containing compound metabolism. Proteins placed by automatic annotation (unreviewed entries).

Sub-pathway: 5-aminolevulinate from glycine
Step 1 of 1: 5-aminolevulinate synthase (EC 2.3.1.37). Genes: TS85_21815 (A0A7U4JBV0), TS85_22945 (A0A7U5CUU5)
  succinyl-CoA + glycine + H(+) = 5-aminolevulinate + CO2 + CoA [RHEA:12921]

Sub-pathway: coproporphyrinogen-III from 5-aminolevulinate
Step 1 of 4: porphobilinogen synthase (EC 4.2.1.24). Genes: TS85_06660 (A0A7U4J7F4)
  2 5-aminolevulinate = porphobilinogen + 2 H2O + H(+) [RHEA:24064]
Step 2 of 4: hydroxymethylbilane synthase (EC 2.5.1.61). Genes: hemC (TS85_20340, A0A7U4JB93)
  4 porphobilinogen + H2O = hydroxymethylbilane + 4 NH4(+) [RHEA:13185]
Step 4 of 4: uroporphyrinogen decarboxylase (EC 4.1.1.37). Genes: hemE (TS85_20055, A0A7U5BG66)
  uroporphyrinogen III + 4 H(+) = coproporphyrinogen III + 4 CO2 [RHEA:19865]

Sub-pathway: protoporphyrinogen-IX from coproporphyrinogen-III (AdoMet route)
Step 1 of 1: coproporphyrinogen dehydrogenase (EC 1.3.98.3). Genes: TS85_16430 (A0A7U5BG04)
  coproporphyrinogen III + 2 S-adenosyl-L-methionine = protoporphyrinogen IX + 2 5'-deoxyadenosine + 2 L-methionine + 2 CO2 [RHEA:15425]

Sub-pathway: protoporphyrin-IX from protoporphyrinogen-IX
Step 1 of 1. Genes: TS85_20060 (A0A7U4JB64), TS85_07610 (A0A7U5BFK3)
  protoporphyrinogen IX + 3 A = protoporphyrin IX + 3 AH2 [RHEA:62000]
